Phenylalanine, tyrosine and tryptophan biosynthesis - Paraoerskovia sediminicola
KEGG pathway psek00400
Organism: Paraoerskovia sediminicola (Prokaryotes > Bacteria > Actinomycetota > Paraoerskovia)
The steps and any description are KEGG's general ones. This genome's genes are matched to them by orthology.
Class: Metabolism > Amino acid metabolism

Shikimate pathway, phosphoenolpyruvate + erythrose-4P => chorismate (module M00022, partly present):
(1) Phosphoenolpyruvate + D-Erythrose 4-phosphate => 2-Dehydro-3-deoxy-D-arabino-heptonate 7-phosphate. Phosphoenolpyruvate + D-Erythrose 4-phosphate + H2O <=> 2-Dehydro-3-deoxy-D-arabino-heptonate 7-phosphate + Orthophosphate (R01826, EC 2.5.1.54). Catalysed by 3-deoxy-7-phosphoheptulonate synthase: aroG (GCM125_18370), GCM125_26360.
(2) 2-Dehydro-3-deoxy-D-arabino-heptonate 7-phosphate => 3-Dehydroquinate. 2-Dehydro-3-deoxy-D-arabino-heptonate 7-phosphate <=> 3-Dehydroquinate + Orthophosphate (R03083, EC 4.2.3.4). Catalysed by 3-dehydroquinate synthase: GCM125_29850.
(3) 3-Dehydroquinate <=> 3-Dehydroshikimate. 3-Dehydroquinate <=> 3-Dehydroshikimate + H2O (R03084, EC 4.2.1.10). Catalysed by 3-dehydroquinate dehydratase II: aroQ (GCM125_29800).
(4) 3-Dehydroshikimate <=> Shikimate. Reaction R02413. No gene is listed for this step.
(5) Shikimate => Shikimate 3-phosphate. ATP + Shikimate <=> ADP + Shikimate 3-phosphate (R02412, EC 2.7.1.71). Catalysed by shikimate kinase: aroK (GCM125_29860).
(6) Shikimate 3-phosphate <=> 5-O-(1-Carboxyvinyl)-3-phosphoshikimate. Phosphoenolpyruvate + Shikimate 3-phosphate <=> Orthophosphate + 5-O-(1-Carboxyvinyl)-3-phosphoshikimate (R03460, EC 2.5.1.19). Catalysed by 3-phosphoshikimate 1-carboxyvinyltransferase: aroA (GCM125_22220).
(7) 5-O-(1-Carboxyvinyl)-3-phosphoshikimate => Chorismate. 5-O-(1-Carboxyvinyl)-3-phosphoshikimate <=> Chorismate + Orthophosphate (R01714, EC 4.2.3.5). Catalysed by chorismate synthase: aroC (GCM125_29870).

Tryptophan biosynthesis, chorismate => tryptophan (module M00023, partly present):
(1) Chorismate => Anthranilate. Chorismate + Ammonia <=> Anthranilate + Pyruvate + H2O (R00985, EC 4.1.3.27). Catalysed by anthranilate synthase component I: trpE (GCM125_28280). Alternatively: Chorismate + L-Glutamine <=> Anthranilate + Pyruvate + L-Glutamate (R00986, EC 4.1.3.27). Catalysed by anthranilate synthase component I: trpE.
(2) Anthranilate <=> N-(5-Phospho-D-ribosyl)anthranilate. N-(5-Phospho-D-ribosyl)anthranilate + Diphosphate <=> Anthranilate + 5-Phospho-alpha-D-ribose 1-diphosphate (R01073, EC 2.4.2.18). Catalysed by anthranilate phosphoribosyltransferase: trpD1 (GCM125_26260).
(3) N-(5-Phospho-D-ribosyl)anthranilate <=> 1-(2-Carboxyphenylamino)-1-deoxy-D-ribulose 5-phosphate (R03509, EC 5.3.1.24). Catalysed by phosphoribosyl isomerase A: hisA (GCM125_31130).
(4) 1-(2-Carboxyphenylamino)-1-deoxy-D-ribulose 5-phosphate <=> Indoleglycerol phosphate. 1-(2-Carboxyphenylamino)-1-deoxy-D-ribulose 5-phosphate <=> Indoleglycerol phosphate + CO2 + H2O (R03508, EC 4.1.1.48). Catalysed by indole-3-glycerol phosphate synthase: trpC1 (GCM125_28330).
(5) Indoleglycerol phosphate <=> L-Tryptophan. L-Serine + Indoleglycerol phosphate <=> L-Tryptophan + D-Glyceraldehyde 3-phosphate + H2O (R02722, EC 4.2.1.20). Catalysed by tryptophan synthase alpha chain: trpA (GCM125_28350); tryptophan synthase beta chain: trpB (GCM125_28340).

Tyrosine biosynthesis, chorismate => HPP => tyrosine (module M00025, partly present):
(1) Chorismate <=> Prephenate (R01715, EC 5.4.99.5). Catalysed by chorismate mutase: GCM125_00220; chorismate mutase: GCM125_28880.
(2) Prephenate <=> 3-(4-Hydroxyphenyl)pyruvate. Prephenate + NAD+ <=> 3-(4-Hydroxyphenyl)pyruvate + CO2 + NADH + H+ (R01728, EC 1.3.1.12). Catalysed by prephenate dehydrogenase: tyrA (GCM125_02400).
(3) 3-(4-Hydroxyphenyl)pyruvate <=> L-Tyrosine. L-Tyrosine + 2-Oxoglutarate <=> 3-(4-Hydroxyphenyl)pyruvate + L-Glutamate (R00734, EC 2.6.1.9). Catalysed by histidinol-phosphate aminotransferase: pat (GCM125_09640), GCM125_31180.

Further reactions:
- Phenylpyruvate <=> L-Phenylalanine. L-Phenylalanine + 2-Oxoglutarate <=> Phenylpyruvate + L-Glutamate (R00694, EC 2.6.1.9). Catalysed by histidinol-phosphate aminotransferase: pat, GCM125_31180.
- Indoleglycerol phosphate <=> Indole. Indoleglycerol phosphate <=> Indole + D-Glyceraldehyde 3-phosphate (R02340, EC 4.2.1.20). Catalysed by tryptophan synthase alpha chain: trpA; tryptophan synthase beta chain: trpB.
- Indole => L-Tryptophan. L-Serine + Indole <=> L-Tryptophan + H2O (R00674, EC 4.2.1.20). Catalysed by tryptophan synthase alpha chain: trpA; tryptophan synthase beta chain: trpB.
